Biosynthesis of various plant secondary metabolites - Fragaria vesca (woodland strawberry)
KEGG pathway fve00999
Organism: Fragaria vesca (woodland strawberry) (Eukaryotes > Plants > Eudicots > Rose family)
Projected from a reference pathway through KEGG orthologs, so not all of it need apply to this organism.
Class: Metabolism > Biosynthesis of other secondary metabolites

Mugineic acid biosynthesis, methionine => 3-epihydroxymugineic acid (module M00953, partly present)
1) L-Methionine => S-Adenosyl-L-methionine. Orthophosphate + Diphosphate + S-Adenosyl-L-methionine <=> ATP + L-Methionine + H2O (R00177, EC 2.5.1.6). Catalysed by S-adenosylmethionine synthetase: 101291090, 101313011, 101298919, 101293695.
2) S-Adenosyl-L-methionine => Nicotianamine. 3 S-Adenosyl-L-methionine <=> 3 5'-Methylthioadenosine + Nicotianamine (R00075, EC 2.5.1.43). Catalysed by nicotianamine synthase: 101314050, 101313617.
3) Nicotianamine => 3''-Deamino-3''-oxonicotianamine. Reaction R07277. No gene is listed for this step.
4) 3''-Deamino-3''-oxonicotianamine => 2'-Deoxymugineic acid. 2'-Deoxymugineic acid + NAD+ <=> 3''-Deamino-3''-oxonicotianamine + NADH + H+ (R07141, EC 1.1.1.285). Catalysed by 3''-deamino-3''-oxonicotianamine reductase: 101301640, 101301356, 101312153, 101313125, 101296486, 101307287, 101313111. Alternatively: 2'-Deoxymugineic acid + NADP+ <=> 3''-Deamino-3''-oxonicotianamine + NADPH + H+ (R07142, EC 1.1.1.285). Catalysed by 3''-deamino-3''-oxonicotianamine reductase: 101301640, 101301356, 101312153, 101313125, 101296486, 101307287, 101313111.
5) 2'-Deoxymugineic acid => Mugineic acid. Reaction R07185. No gene is listed for this step.
6) Mugineic acid => 3-Epihydroxymugineic acid. Reaction R07186. No gene is listed for this step.
7) From the product of step 4: 2'-Deoxymugineic acid => 3-Epihydroxy-2'-deoxymugineic acid. Reaction R07187. No gene is listed for this step.
8) 3-Epihydroxy-2'-deoxymugineic acid => 3-Epihydroxymugineic acid. Reaction R12826. No gene is listed for this step.

Further reactions
(S)-2,3-Epoxysqualene <=> beta-Amyrin (R06469, EC 5.4.99.39). Catalysed by beta-amyrin synthase: 101300752, 101311150, 101305573.
beta-Amyrin => Oleanolic acid. beta-Amyrin + 3 Oxygen + 3 [Reduced NADPH---hemoprotein reductase] <=> Oleanolic acid + 3 [Oxidized NADPH---hemoprotein reductase] + 4 H2O (R10924, EC 1.14.14.126). Catalysed by beta-amyrin 28-monooxygenase: 101291788, 101292094, 101291806, 101302728, 101293769, 101307150, 101299517, 101306530, 101315239, 101291154, 101301540, 101296436, 101299572.
(+)-Pinoresinol => Lariciresinol. Lariciresinol + NADP+ <=> (+)-Pinoresinol + NADPH + H+ (R10225, EC 1.23.1.1). Catalysed by pinoresinol/lariciresinol reductase: 101307211, 101307794, 105351891.
Lariciresinol => Secoisolariciresinol. Secoisolariciresinol + NADP+ <=> Lariciresinol + NADPH + H+ (R10226, EC 1.23.1.2). Catalysed by pinoresinol/lariciresinol reductase: 101307211, 101307794, 105351891.
(-)-Pinoresinol => (-)-Lariciresinol. (-)-Lariciresinol + NADP+ <=> (-)-Pinoresinol + NADPH + H+ (R10227, EC 1.23.1.3). Catalysed by pinoresinol/lariciresinol reductase: 101307211, 101307794, 105351891.
(-)-Lariciresinol => (+)-Secoisolariciresinol. (+)-Secoisolariciresinol + NADP+ <=> (-)-Lariciresinol + NADPH + H+ (R10228, EC 1.23.1.4). Catalysed by pinoresinol/lariciresinol reductase: 101307211, 101307794, 105351891.
cis-beta-D-Glucosyl-2-hydroxycinnamate => cis-2-Hydroxycinnamate. cis-beta-D-Glucosyl-2-hydroxycinnamate + H2O <=> cis-2-Hydroxycinnamate + D-Glucose (R04998, EC 3.2.1.21). Catalysed by beta-glucosidase: 101308031, 101300711, 101290754, 101310768, 101315216, 101306214, 101307288, 101291030, 101290740, 101296690, 101297272, 101303713, 101307573, 101300134, 101300431, 101292823; beta-glucosidase: 101313585, 101305763, 101301952, 101299659, 101311178, 101305668, 101311312, 101296718; beta-glucosidase: 101312701, 101312349, 101312635.
Feruloyl-CoA => 6-Hydroxyferuloyl-CoA. Feruloyl-CoA + 2-Oxoglutarate + Oxygen <=> 6-Hydroxyferuloyl-CoA + Succinate + CO2 (R11549, EC 1.14.11.61). Catalysed by feruloyl-CoA 6-hydroxylase: 101291326.
Scopoletin => Scopolin. UDP-glucose + Scopoletin <=> UDP + Scopolin (R03594, EC 2.4.1.128). Catalysed by scopoletin glucosyltransferase: 101304787, 101305089, 101299316, 101296902, 101305722, 101306252, 101306543, 101301417, 101301997, 105352714.
Scopoletin => Fraxetin. Scopoletin + 2-Oxoglutarate + Oxygen <=> Fraxetin + Succinate + CO2 (R12222, EC 1.14.11.60). Catalysed by scopoletin 8-hydroxylase: 105350415.
Fraxetin => Sideretin. Fraxetin + [Reduced NADPH---hemoprotein reductase] + Oxygen <=> Sideretin + [Oxidized NADPH---hemoprotein reductase] + H2O (R12223, EC 1.14.14.164). Catalysed by fraxetin 5-hydroxylase: 105350002.
3-Dehydroshikimate => 3,5-Dehydroshikimate. 3-Dehydroshikimate + NADP+ <=> 3,5-Dehydroshikimate + NADPH + H+ (R12885, EC 1.1.1.25). Catalysed by 3-dehydroquinate dehydratase / shikimate dehydrogenase: 101303651, 101311317, 101311490, 101311774.
Gallate => 1-O-Galloyl-beta-D-glucose. UDP-glucose + Gallate <=> UDP + 1-O-Galloyl-beta-D-glucose (R03297, EC 2.4.1.136). Catalysed by gallate 1-beta-glucosyltransferase: 101314970.
